Pathway: Cationic antimicrobial peptide (CAMP) resistance - Blautia producta DSM 935
KEGG pathway bcoc01503
Organism: Blautia producta DSM 935 (Prokaryotes > Bacteria > Clostridia > Blautia)
Projected from a reference pathway through KEGG orthologs, so not all of it need apply to this organism.
Class: Human Diseases > Drug resistance: antimicrobial

Interactions and regulation (reference wiring, genes placed by orthology):
  dltC binds D-Alanine.

Genes:
  dltA (BLCOC_46690): D-alanine--poly(phosphoribitol) ligase subunit 1 [K03367; EC 6.1.1.13]
  dltD (BLCOC_46720): D-alanine transfer protein [K03740]
  dltC (BLCOC_46710): D-alanine--poly(phosphoribitol) ligase subunit 2 [K14188; EC 6.1.1.13]
  mdtC (BLCOC_23520): multidrug efflux pump [K18138]
